N(7)-methylguanine-tRNA biosynthesis in Nonlabens tegetincola

Class: tRNA modification. Proteins placed by automatic annotation (unreviewed entries).

Member: tRNA (guanine(46)-N(7))-methyltransferase (EC 2.1.1.33). Genes: trmB (JCM19294_2371, A0A090PXL6)
  guanosine(46) in tRNA + S-adenosyl-L-methionine = N(7)-methylguanosine(46) in tRNA + S-adenosyl-L-homocysteine [RHEA:42708]
